Pathway: Histidine metabolism - Christiangramia fulva
KEGG pathway grs00340
Organism: Christiangramia fulva (Prokaryotes > Bacteria > Bacteroidota > Christiangramia)
Projected from a reference pathway through KEGG orthologs, so not all of it need apply to this organism.
Class: Metabolism > Amino acid metabolism

[Histidine biosynthesis, PRPP => histidine (module M00026, complete in this genome)]
1) 5-Phospho-alpha-D-ribose 1-diphosphate <=> 1-(5-Phospho-D-ribosyl)-ATP. 1-(5-Phospho-D-ribosyl)-ATP + Diphosphate <=> ATP + 5-Phospho-alpha-D-ribose 1-diphosphate (R01071, EC 2.4.2.17). Catalysed by ATP phosphoribosyltransferase: C7S20_13520.
2) 1-(5-Phospho-D-ribosyl)-ATP => Phosphoribosyl-AMP. 1-(5-Phospho-D-ribosyl)-ATP + H2O <=> Phosphoribosyl-AMP + Diphosphate (R04035, EC 3.6.1.31). Catalysed by phosphoribosyl-AMP cyclohydrolase / phosphoribosyl-ATP pyrophosphohydrolase: C7S20_13560.
3) Phosphoribosyl-AMP => 5-(5-Phospho-D-ribosylaminoformimino)-1-(5-phosphoribosyl)-imidazole-4-carboxamide. Phosphoribosyl-AMP + H2O <=> 5-(5-Phospho-D-ribosylaminoformimino)-1-(5-phosphoribosyl)-imidazole-4-carboxamide (R04037, EC 3.5.4.19). Catalysed by phosphoribosyl-AMP cyclohydrolase / phosphoribosyl-ATP pyrophosphohydrolase: C7S20_13560.
4) 5-(5-Phospho-D-ribosylaminoformimino)-1-(5-phosphoribosyl)-imidazole-4-carboxamide <=> N-(5'-Phospho-D-1'-ribulosylformimino)-5-amino-1-(5''-phospho-D-ribosyl)-4-imidazolecarboxamide (R04640, EC 5.3.1.16). Catalysed by phosphoribosylformimino-5-aminoimidazole carboxamide ribotide isomerase: hisA (C7S20_13550).
5) N-(5'-Phospho-D-1'-ribulosylformimino)-5-amino-1-(5''-phospho-D-ribosyl)-4-imidazolecarboxamide => D-erythro-1-(Imidazol-4-yl)glycerol 3-phosphate. N-(5'-Phospho-D-1'-ribulosylformimino)-5-amino-1-(5''-phospho-D-ribosyl)-4-imidazolecarboxamide + L-Glutamine <=> D-erythro-1-(Imidazol-4-yl)glycerol 3-phosphate + 1-(5'-Phosphoribosyl)-5-amino-4-imidazolecarboxamide + L-Glutamate (R04558, EC 4.3.2.10). Catalysed by imidazole glycerol-phosphate synthase subunit HisF: C7S20_13555; imidazole glycerol-phosphate synthase subunit HisH: hisH (C7S20_13540).
6) D-erythro-1-(Imidazol-4-yl)glycerol 3-phosphate => 3-(Imidazol-4-yl)-2-oxopropyl phosphate. D-erythro-1-(Imidazol-4-yl)glycerol 3-phosphate <=> 3-(Imidazol-4-yl)-2-oxopropyl phosphate + H2O (R03457, EC 4.2.1.19). Catalysed by imidazoleglycerol-phosphate dehydratase / histidinol-phosphatase: C7S20_13535.
7) 3-(Imidazol-4-yl)-2-oxopropyl phosphate <=> L-Histidinol phosphate. L-Histidinol phosphate + 2-Oxoglutarate <=> 3-(Imidazol-4-yl)-2-oxopropyl phosphate + L-Glutamate (R03243, EC 2.6.1.9). Catalysed by histidinol-phosphate aminotransferase: hisC (C7S20_13530).
8) L-Histidinol phosphate => L-Histidinol. L-Histidinol phosphate + H2O <=> L-Histidinol + Orthophosphate (R03013, EC 3.1.3.15). Catalysed by imidazoleglycerol-phosphate dehydratase / histidinol-phosphatase: C7S20_13535.
9) L-Histidinol => L-Histidinal. L-Histidinol + NAD+ <=> L-Histidinal + NADH + H+ (R03012, EC 1.1.1.23). Catalysed by histidinol dehydrogenase: hisD (C7S20_13525).
10) L-Histidinal => L-Histidine. L-Histidinal + H2O + NAD+ <=> L-Histidine + NADH + H+ (R01163, EC 1.1.1.23). Catalysed by histidinol dehydrogenase: hisD.

[Histidine degradation, histidine => N-formiminoglutamate => glutamate (module M00045, complete in this genome)]
1) L-Histidine => Urocanate. L-Histidine <=> Urocanate + Ammonia (R01168, EC 4.3.1.3). Catalysed by histidine ammonia-lyase: hutH (C7S20_13995), C7S20_14760.
2) Urocanate => 4-Imidazolone-5-propanoate. 4-Imidazolone-5-propanoate <=> Urocanate + H2O (R02914, EC 4.2.1.49). Catalysed by urocanate hydratase: C7S20_08830.
3) 4-Imidazolone-5-propanoate => N-Formimino-L-glutamate. 4-Imidazolone-5-propanoate + H2O <=> N-Formimino-L-glutamate (R02288, EC 3.5.2.7). Catalysed by imidazolonepropionase: C7S20_11940.
4) N-Formimino-L-glutamate => N-Formyl-L-glutamate. Reaction R02286. No gene is listed for this step.
5) N-Formyl-L-glutamate => L-Glutamate. Reaction R00525. No gene is listed for this step.
Alternative to steps 4-5: N-Formimino-L-glutamate => L-Glutamate. N-Formimino-L-glutamate + H2O <=> L-Glutamate + Formamide (R02285, EC 3.5.3.8). Catalysed by formiminoglutamase: C7S20_11935.

[Further reactions]
L-Histidine => Hercynine. L-Histidine + 3 S-Adenosyl-L-methionine + H+ <=> Hercynine + 3 S-Adenosyl-L-homocysteine (R01169, EC 2.1.1.44). Catalysed by L-histidine Nalpha-methyltransferase: egtD (C7S20_09335), egtD (C7S20_07230).
N-Methylhistamine => Methylimidazole acetaldehyde. N-Methylhistamine + H2O + Oxygen <=> Methylimidazole acetaldehyde + Ammonia + Hydrogen peroxide (R04674, EC 1.4.3.4). Catalysed by monoamine oxidase: C7S20_17155.

[Modules complete in this genome]
Histidine biosynthesis, PRPP => histidine (M00026)
Histidine degradation, histidine => N-formiminoglutamate => glutamate (M00045)
